cardiolipin biosynthesis II

Organism: Carica papaya
Source: PapayaCyc enzyme list, placed on PMN pathways by enzyme name (computationally predicted pathway/genome database)

Identifier: PWY-5269
Pathway class: Cardiolipin Biosynthesis
Linked pathways: a CDP-diacylglycerol -> CDP-diacylglycerol biosynthesis I
Evidence in the reference record: computational

Summary (from the reference record of this pathway):
a cardiolipin is an anionic membrane phospholipid. Along with phosphatidylglycerol, the anionic lipids are important for the biogenesis and function of membranes. Cardiolipin is present in the plasma membrane of bacteria and in the mitochondrial membrane in eukaryotes. A main difference exists between bacterial and eukaryotic cardiolipin biosynthesis; In bacteria cardiolipin is formed by the condensation of two molecules of a phosphatidylglycerol, while in eukaryotes it is formed from one molecule of a CDP-diacylglycerol and one molecule of a phosphatidylglycerol. In all eukaryotes, cardiolipin biosynthesis occurs in the inner mitochondrial membrane [PMID 15811335]. In mung bean mitochondria, the phosphatidylglycerolphosphate phosphatase activity is much higher than the phosphatidylglycerolphosphate synthase activity, resulting in a quick turn over of phosphatidylglycerolphosphate to phosphatidylglycerol [PMID 12232283]. In fact, phosphatidylglycerolphosphate is not detected in mitochondrial membranes of mung beans. It is noteworthy that, in addition to being synthesized in mitochondria, phosphatidylglycerol may also be imported from the endoplasmic reticulum to serve as the cardiolipin precursor [PMID 12609031]. The reaction catalyzed by phosphatidylglycerolphosphate synthase is the rate-limiting step of cardiolipin biosynthesis.

Reaction steps:
1. a CDP-diacylglycerol + sn-glycerol 3-phosphate => CMP + a phosphatidylglycerophosphate + H+ (EC 2.7.8.5; PHOSPHAGLYPSYN-RXN)
   enzyme: phosphatidylglycerophosphate synthase, encoded by EVM.TU.SUPERCONTIG_1.294
2. a phosphatidylglycerophosphate + H2O => a phosphatidylglycerol + phosphate (EC 3.1.3.27; PGPPHOSPHA-RXN)
   enzyme: phosphatidylglycerophosphatase, encoded by EVM.TU.SUPERCONTIG_50.79
3. a CDP-diacylglycerol + a phosphatidylglycerol => a cardiolipin + CMP + H+ (EC 2.7.8.41; RXN-8141)
   enzyme: cardiolipin synthase, encoded by EVM.TU.SUPERCONTIG_198.29

Genes (3): EVM.TU.SUPERCONTIG_1.294, EVM.TU.SUPERCONTIG_50.79, EVM.TU.SUPERCONTIG_198.29
